# Coenzyme metabolism > prenylquinone biosynthesis > plastoquinone biosynthesis > homogentisate solanesyltransferase (HST)

Organism: Amborella trichopoda
Source: MapMan bin assignment (PLAZA 5.0)

Genes assigned to this bin (1):
- ATR0737G050

Identifier: 7.8.4.1
Parent bin: Coenzyme metabolism > prenylquinone biosynthesis > plastoquinone biosynthesis
